# Lysine biosynthesis - Mucilaginibacter gossypii
KEGG pathway mgos00300
Organism: Mucilaginibacter gossypii (Prokaryotes > Bacteria > Bacteroidota > Mucilaginibacter)
Genes are placed on KEGG's reference pathway by orthology. The organism may not use every step.
Class: Metabolism > Amino acid metabolism

## Lysine biosynthesis, succinyl-DAP pathway, aspartate => lysine (module M00016, partly present)
Step 1: L-Aspartate => 4-Phospho-L-aspartate. ATP + L-Aspartate <=> ADP + 4-Phospho-L-aspartate (R00480, EC 2.7.2.4). Catalysed by aspartate kinase: DIU38_002395, DIU38_007305, DIU38_015150.
Step 2: 4-Phospho-L-aspartate => L-Aspartate 4-semialdehyde. L-Aspartate 4-semialdehyde + Orthophosphate + NADP+ <=> 4-Phospho-L-aspartate + NADPH + H+ (R02291, EC 1.2.1.11). Catalysed by aspartate-semialdehyde dehydrogenase: DIU38_019740.
Step 3: L-Aspartate 4-semialdehyde => (2S,4S)-4-Hydroxy-2,3,4,5-tetrahydrodipicolinate. L-Aspartate 4-semialdehyde + Pyruvate <=> (2S,4S)-4-Hydroxy-2,3,4,5-tetrahydrodipicolinate + H2O (R10147, EC 4.3.3.7). Catalysed by 4-hydroxy-tetrahydrodipicolinate synthase: DIU38_018045, DIU38_020575.
Step 4: (2S,4S)-4-Hydroxy-2,3,4,5-tetrahydrodipicolinate => 2,3,4,5-Tetrahydrodipicolinate. 2,3,4,5-Tetrahydrodipicolinate + NAD+ + H2O <=> (2S,4S)-4-Hydroxy-2,3,4,5-tetrahydrodipicolinate + NADH + H+ (R04198, EC 1.17.1.8). Catalysed by 4-hydroxy-tetrahydrodipicolinate reductase: dapB (DIU38_031775). Alternatively: 2,3,4,5-Tetrahydrodipicolinate + NADP+ + H2O <=> (2S,4S)-4-Hydroxy-2,3,4,5-tetrahydrodipicolinate + NADPH + H+ (R04199, EC 1.17.1.8). Catalysed by 4-hydroxy-tetrahydrodipicolinate reductase: dapB.
Step 5: 2,3,4,5-Tetrahydrodipicolinate => N-Succinyl-2-L-amino-6-oxoheptanedioate. Succinyl-CoA + 2,3,4,5-Tetrahydrodipicolinate + H2O <=> CoA + N-Succinyl-2-L-amino-6-oxoheptanedioate (R04365, EC 2.3.1.117). Catalysed by 2,3,4,5-tetrahydropyridine-2,6-dicarboxylate N-succinyltransferase: DIU38_000540.
Step 6: N-Succinyl-2-L-amino-6-oxoheptanedioate <=> N-Succinyl-LL-2,6-diaminoheptanedioate. N-Succinyl-LL-2,6-diaminoheptanedioate + 2-Oxoglutarate <=> N-Succinyl-2-L-amino-6-oxoheptanedioate + L-Glutamate (R04475, EC 2.6.1.17). Catalysed by acetylornithine/N-succinyldiaminopimelate aminotransferase: DIU38_007345.
Step 7: N-Succinyl-LL-2,6-diaminoheptanedioate => LL-2,6-Diaminoheptanedioate. Reaction R02734. No gene is listed for this step.
Step 8: LL-2,6-Diaminoheptanedioate <=> meso-2,6-Diaminoheptanedioate (R02735, EC 5.1.1.7). Catalysed by diaminopimelate epimerase: DIU38_026100.
Step 9: meso-2,6-Diaminoheptanedioate => L-Lysine. meso-2,6-Diaminoheptanedioate <=> L-Lysine + CO2 (R00451, EC 4.1.1.20). Catalysed by diaminopimelate decarboxylase: lysA (DIU38_002390), DIU38_017670.

## Further reactions
  meso-2,6-Diaminoheptanedioate => UDP-N-acetylmuramoyl-L-alanyl-gamma-D-glutamyl-meso-2,6-diaminopimelate. ATP + UDP-N-acetylmuramoyl-L-alanyl-D-glutamate + meso-2,6-Diaminoheptanedioate <=> ADP + Orthophosphate + UDP-N-acetylmuramoyl-L-alanyl-gamma-D-glutamyl-meso-2,6-diaminopimelate (R02788, EC 6.3.2.13). Catalysed by UDP-N-acetylmuramoyl-L-alanyl-D-glutamate--2,6-diaminopimelate ligase: DIU38_020635.
  UDP-N-acetylmuramoyl-L-alanyl-gamma-D-glutamyl-meso-2,6-diaminopimelate => UDP-N-acetylmuramoyl-L-alanyl-D-glutamyl-6-carboxy-L-lysyl-D-alanyl-D-alanine. ATP + UDP-N-acetylmuramoyl-L-alanyl-gamma-D-glutamyl-meso-2,6-diaminopimelate + D-Alanyl-D-alanine <=> ADP + Orthophosphate + UDP-N-acetylmuramoyl-L-alanyl-D-glutamyl-6-carboxy-L-lysyl-D-alanyl-D-alanine (R04617, EC 6.3.2.10). Catalysed by Alr-MurF fusion protein: DIU38_003495; UDP-N-acetylmuramoyl-tripeptide--D-alanyl-D-alanine ligase: murF (DIU38_028805).
  L-Homoserine <=> L-Aspartate 4-semialdehyde. L-Homoserine + NAD+ <=> L-Aspartate 4-semialdehyde + NADH + H+ (R01773, EC 1.1.1.3). Catalysed by homoserine dehydrogenase: DIU38_010665.
  L-Homoserine <=> L-Aspartate 4-semialdehyde. L-Homoserine + NADP+ <=> L-Aspartate 4-semialdehyde + NADPH + H+ (R01775, EC 1.1.1.3). Catalysed by homoserine dehydrogenase: DIU38_010665.
